A KEGG organism pathway
Organism: Ruania suaedae (Prokaryotes > Bacteria > Actinomycetota > Ruania)
Derived from the reference map by orthology, which does not show that the pathway is active here.

Reaction sequence 1:
(1) Acetyl-CoA <=> Acetyl phosphate. Acetyl-CoA + Orthophosphate <=> CoA + Acetyl phosphate (R00230, EC 2.3.1.8). Catalysed by phosphate acetyltransferase: pta (LQF12_04330).
(2) Acetyl phosphate <=> Acetate. ATP + Acetate <=> ADP + Acetyl phosphate (R00315, EC 2.7.2.1). Catalysed by acetate kinase: LQF12_04325.

Reaction sequence 2 (genes listed for only part of it):
(1) Acetyl-CoA => Pyruvate. Reaction R01196 or R10866. No gene is listed for this step.
(2) Pyruvate => Phosphoenolpyruvate. Reaction R00199 or R00206. No gene is listed for this step.
(3) Phosphoenolpyruvate => Oxaloacetate. Orthophosphate + Oxaloacetate <=> H2O + Phosphoenolpyruvate + CO2 (R00345, EC 4.1.1.31). Catalysed by phosphoenolpyruvate carboxylase: LQF12_05340.
(4) Oxaloacetate => (S)-Malate. (S)-Malate + NAD+ <=> Oxaloacetate + NADH + H+ (R00342, EC 1.1.1.37). Catalysed by malate dehydrogenase: LQF12_04545.
(5) (S)-Malate <=> Fumarate. (S)-Malate <=> Fumarate + H2O (R01082, EC 4.2.1.2). Catalysed by fumarate hydratase, class II: LQF12_04300.
(6) Fumarate <=> Succinate. Quinone + Succinate <=> Hydroquinone + Fumarate (R02164, EC 1.3.5.1). Catalysed by succinate dehydrogenase flavoprotein subunit: LQF12_11670, LQF12_13755; succinate dehydrogenase iron-sulfur subunit: LQF12_11665; succinate dehydrogenase cytochrome b subunit: LQF12_11675.
(7) Succinate => Succinyl-CoA. ATP + Succinate + CoA <=> ADP + Orthophosphate + Succinyl-CoA (R00405, EC 6.2.1.5). Catalysed by succinyl-CoA synthetase alpha subunit: sucD (LQF12_04495); succinyl-CoA synthetase beta subunit: sucC (LQF12_04490).
(8) Succinyl-CoA => 2-Oxoglutarate. Reaction R01197. No gene is listed for this step.
(9) 2-Oxoglutarate => Isocitrate. Isocitrate + NADP+ <=> 2-Oxoglutarate + CO2 + NADPH + H+ (R00267, EC 1.1.1.42). Catalysed by isocitrate dehydrogenase: LQF12_12365.
(10) Isocitrate => cis-Aconitate. Isocitrate <=> cis-Aconitate + H2O (R01900, EC 4.2.1.3). Catalysed by aconitate hydratase A / 2-methylisocitrate dehydratase: acnA (LQF12_08680).
(11) cis-Aconitate => Citrate. Citrate <=> cis-Aconitate + H2O (R01325, EC 4.2.1.3). Catalysed by aconitate hydratase A / 2-methylisocitrate dehydratase: acnA.
(12) Citrate => (3S)-Citryl-CoA. Reaction R01322. No gene is listed for this step.
(13) (3S)-Citryl-CoA => Oxaloacetate + Acetyl-CoA. Reaction R00354. No gene is listed for this step.

Further reactions:
- Acetoacetyl-CoA => Acetyl-CoA. 2 Acetyl-CoA <=> CoA + Acetoacetyl-CoA (R00238, EC 2.3.1.9). Catalysed by acetyl-CoA C-acetyltransferase: LQF12_14400.
- 10-Formyltetrahydrofolate => 5,10-Methenyltetrahydrofolate. 5,10-Methenyltetrahydrofolate + H2O <=> 10-Formyltetrahydrofolate + H+ (R01655, EC 3.5.4.9). Catalysed by methylenetetrahydrofolate dehydrogenase (NADP+) / methenyltetrahydrofolate cyclohydrolase: LQF12_04575.
- 5,10-Methenyltetrahydrofolate => 5,10-Methylenetetrahydrofolate. 5,10-Methylenetetrahydrofolate + NADP+ <=> 5,10-Methenyltetrahydrofolate + NADPH (R01220, EC 1.5.1.5). Catalysed by methylenetetrahydrofolate dehydrogenase (NADP+) / methenyltetrahydrofolate cyclohydrolase: LQF12_04575.
- 5,10-Methylenetetrahydrofolate => 5-Methyltetrahydrofolate. 5-Methyltetrahydrofolate + NAD+ <=> 5,10-Methylenetetrahydrofolate + NADH + H+ (R07168, EC 1.5.1.54). Catalysed by methylenetetrahydrofolate reductase (NADH): LQF12_01265.
- Acetate => Acetyl-CoA. ATP + Acetate + CoA <=> AMP + Diphosphate + Acetyl-CoA (R00235, EC 6.2.1.1). Catalysed by acetyl-CoA synthetase: acs (LQF12_01960).

This pathway is Carbon fixation pathways in prokaryotes - Ruania suaedae.
KEGG pathway rsua00720
Class: Metabolism > Energy metabolism

Carbon fixation is an important pathway for autotrophs living in various environments. Plants and cyanobacteria fix CO2 as organic compounds using solar energy mainly by the reductive pentose phosphate cycle (also called Calvin cycle, Calvin-Benson cycle, or Calvin-Benson-Bassham cycle). There are, at least, five additional carbon fixation pathways known to exist in autotrophic bacteria and archaea, which differ in reducing compounds, energy source, and oxygen sensitivity of enzymes. (i) The reductive citric acid cycle (Arnon-Buchanan cycle) is found in microaerophiles and anaerobes, such as green sulfur bacteria. In one complete turn of this cycle, four molecules of CO2 are fixed by the enzymes that are sensitive to oxygen, resulting in the production of one molecule of oxaloacetate, which is itself an intermediate of the cycle. (ii) The reductive acetyl-CoA pathway (Wood-Ljungdahl pathway) is found in strictly anaerobic bacteria and archaea (Proteobacteria, Planctomycetes, Spirochaetes, and Euryarchaeota), some of which are methane-forming. A bifunctional enzyme, carbon monoxide dehydrogenase/acetyl-CoA synthase, catalyzes the reactions from CO2 to CO and from CO2 to a methyl group, and then to generate acetyl-CoA. (iii) The 3-hydroxypropionate bicycle is found in some green non-sulphur bacteria of the family Chloroflexaceae. In one complete turn of this bicycle, three molecules of bicarbonate are converted into one molecule of pyruvate. In addition, this bicycle provides the secondary benefit of useful intermediates for biosynthesis: acetyl-CoA, glyoxylate, and succinyl-CoA. (iv) The hydroxypropionate-hydroxybutyrate cycle is found in aerobic Crenarchaeota, Acidianus, Metallosphaera, and Sulfolobales. Some of the intermediates and the carboxylation reactions are the same as in the 3-hydroxypropionate bicycle. One complete turn of this cycle generates two molecules of acetyl-CoA, one of which is reutilized in the the cycle and the other is removed for cell material biosynthesis. (v) The dicarboxylate-hydroxybutyrate cycle was named after its intermediates: succinate (a kind of dicarboxylate) and hydroxybutyrate. This cycle has been found only in Ignicoccus hospitals, a strictly anaerobic hyperthermophilic archaea. Recent genome study suggests that this cycle may exist in Desulfurococcales (to which Ignicoccus belongs) and Thermoproteales (a taxon close to the origin of archaea). The first half of the cycle, from acetyl-CoA to succinate-CoA, corresponds to the reductive citric acid cycle and the latter half of the cycle, from succinate-CoA to two molecules of acetyl-CoA, corresponds to the hydroxypropionate-hydroxybutyrate cycle.

Modules complete in this genome:
- Phosphate acetyltransferase-acetate kinase pathway, acetyl-CoA => acetate (M00579)
